One subsystem of EMBL GEMs Amphritea atlantica DSM 18887, a genome-scale metabolic model of Amphritea atlantica DSM 18887: 16 reactions and 9 genes.
The model file names no subsystems; reactions are grouped by the subsystem or pathway that their identifiers have in BiGG, VMH, KEGG or MetaCyc, so a group may be only a fragment of its pathway.

1. Lysine oxygenase, EC 1.13.12.2
   L-Lysine + O2 -> CO2 + H+ + H2O + 5-Aminopentanamide  (cytosol)

2. APENTAMAH, EC 3.5.1.30
   H2O + 5-Aminopentanamide -> 5-Aminopentanoate + Ammonia  (cytosol)
   Genes: WP_091357411.1

3. 5-aminopentanoate:2-oxoglutarate aminotransferase, EC 2.6.1.48
   2-Oxoglutarate + 5-Aminopentanoate <-> L-Glutamate + 5-Oxopentanoate  (cytosol)

4. 2 aminoadipate transaminase, EC 2.6.1.39
   L-Glutamate + 2 Oxoadipate <-> 2-Oxoglutarate + L 2 Aminoadipate  (cytosol)

5. D Lysine2 oxoglutarate aminotransferase
   2-Oxoglutarate + D-Lysine <-> D-Glutamate + 6-Amino-2-oxohexanoate  (cytosol)

6. PPD2CSPp spontaneous cyclization reaction
   6-Amino-2-oxohexanoate <-> H2O + Delta1-Piperideine-2-carboxylate  (cytosol)

7. L PipecolateNADP 2 oxidoreductase, EC 1.5.1.21
   H+ + NADPH + Delta1-Piperideine-2-carboxylate -> NADP+ + L-Pipecolate  (cytosol)

8. L Pipecolateoxygen 1 6 oxidoreductase, EC 1.5.3.7
   O2 + L-Pipecolate -> H+ + Hydrogen peroxide + 2,3,4,5-Tetrahydropyridine-2-carboxylate  (cytosol)
   Genes: WP_091353345.1

9. AAPSAS, EC 1.2.1.31, 1.4.1.18
   H+ + H2O + 2,3,4,5-Tetrahydropyridine-2-carboxylate <-> L 2 Aminoadipate 6 semialdehyde  (cytosol)

10. L-aminoadipate-semialdehyde dehydrogenase (NADH), EC 1.2.1.31
   H2O + NAD+ + L 2 Aminoadipate 6 semialdehyde -> 2 H+ + NADH + L 2 Aminoadipate  (cytosol)
   Genes: WP_091353339.1

11. Glutarate-semialdehyde:NAD+ oxidoreductase, EC 1.2.1.20
   H2O + NAD+ + 5-Oxopentanoate -> 2 H+ + NADH + Glutarate  (cytosol)
   Genes: WP_091353016.1 or WP_091356403.1

12. Glutaryl-CoA synthetase, EC 6.2.1.6
   ATP + CoA + Glutarate -> ADP + Phosphate + Glutaryl-CoA  (cytosol)
   Genes: WP_091358072.1

13. Glutaryl-CoA dehydrogenase (citosol), EC 1.3.99.7
   FAD + H+ + Glutaryl-CoA -> Crotonoyl-CoA + CO2 + FADH2  (cytosol)
   Genes: WP_091356399.1

14. Lysine racemase, EC 5.1.1.9
   L-Lysine <-> D-Lysine  (cytosol)

15. 2 Oxoadipatelipoamde 2 oxidoreductase decarboxylating and acceptor succinylating, EC 1.2.4.2
   H+ + 2 Oxoadipate + Lipoamide -> CO2 + S-Glutaryldihydrolipoamide  (cytosol)
   Genes: WP_091358063.1

16. Glutaryl CoAdihydrolipoamide S succinyltransferase, EC 2.3.1.61
   CoA + S-Glutaryldihydrolipoamide -> Dihydrolipoamide + Glutaryl-CoA  (cytosol)
   Genes: WP_091358061.1

Genes: WP_091353339.1, WP_091357411.1, WP_091358072.1, WP_091358061.1, WP_091356399.1, WP_091353345.1, WP_091358063.1, WP_091353016.1, WP_091356403.1

Subsystem: Lysine metabolism